N-acetylmuramate degradation in Acetobacter persici

Class: Amino-sugar metabolism. Proteins placed by automatic annotation (unreviewed entries).

Member: N-acetylmuramic acid 6-phosphate etherase (EC 4.2.1.126). Genes: murQ (DmAi_13130, A0A6V8I774)
  N-acetyl-D-muramate 6-phosphate + H2O = N-acetyl-D-glucosamine 6-phosphate + (R)-lactate [RHEA:26410]
